Sulfoquinovose metabolism - Methylobacterium radiotolerans
KEGG pathway mrd00566
Organism: Methylobacterium radiotolerans (Prokaryotes > Bacteria > Alphaproteobacteria > Methylobacterium)
Derived from the reference map by orthology, which does not show that the pathway is active here.

## Reactions
* Links (S)-3-Sulfolactate and 3-Sulfopyruvate. (S)-3-Sulfolactate + NAD+ <=> 3-Sulfopyruvate + NADH + H+ (R05693, EC 1.1.1.310). Catalysed by (S)-sulfolactate dehydrogenase: Mrad2831_4214, Mrad2831_5977.
* (2R)-3-Sulfolactate <=> 3-Sulfopyruvate. (2R)-3-Sulfolactate + NAD+ <=> 3-Sulfopyruvate + NADH + H+ (R07136, EC 1.1.1.37). Catalysed by malate dehydrogenase: Mrad2831_0919.
* Links (2R)-3-Sulfolactate and 3-Sulfopyruvate. (2R)-3-Sulfolactate + NADP+ <=> 3-Sulfopyruvate + NADPH + H+ (R07137, EC 1.1.1.338). Catalysed by (2R)-3-sulfolactate dehydrogenase (NADP+): Mrad2831_5976.
* Links (2R)-3-Sulfolactate and Pyruvate. (2R)-3-Sulfolactate <=> Pyruvate + HSO3- (R07633, EC 4.4.1.24). Catalysed by (2R)-sulfolactate sulfo-lyase subunit alpha: Mrad2831_5980; (2R)-sulfolactate sulfo-lyase subunit beta: Mrad2831_5979.
